Pathway: Nicotinate and nicotinamide metabolism - Medicago truncatula (barrel medic)
KEGG pathway mtr00760
Organism: Medicago truncatula (barrel medic) (Eukaryotes > Plants > Eudicots > Pea family)
Genes are placed on KEGG's reference pathway by orthology. The organism may not use every step.
Class: Metabolism > Metabolism of cofactors and vitamins

## NAD biosynthesis, aspartate => quinolinate => NAD (module M00115, complete in this genome)
Step 1: L-Aspartate => Iminoaspartate. L-Aspartate + Oxygen <=> Iminoaspartate + Hydrogen peroxide (R00481, EC 1.4.3.16). Catalysed by L-aspartate oxidase: 11421070.
Step 2: Iminoaspartate => Quinolinate. Quinolinate + 2 H2O + Orthophosphate <=> Iminoaspartate + Glycerone phosphate (R04292, EC 2.5.1.72). Catalysed by quinolinate synthase: 25493697.
Step 3: Quinolinate => Nicotinate D-ribonucleotide. Nicotinate D-ribonucleotide + Diphosphate + CO2 <=> Quinolinate + 5-Phospho-alpha-D-ribose 1-diphosphate (R03348, EC 2.4.2.19). Catalysed by nicotinate-nucleotide pyrophosphorylase (carboxylating): 25482489.
Step 4: Nicotinate D-ribonucleotide <=> Deamino-NAD+. ATP + Nicotinate D-ribonucleotide <=> Diphosphate + Deamino-NAD+ (R03005, EC 2.7.7.1, 2.7.7.18). Catalysed by nicotinamide mononucleotide adenylyltransferase: 11411771, 11432137.
Step 5: Deamino-NAD+ => NAD+. ATP + Deamino-NAD+ + L-Glutamine + H2O <=> AMP + Diphosphate + NAD+ + L-Glutamate (R00257, EC 6.3.5.1). Catalysed by NAD+ synthase (glutamine-hydrolysing): 25502236.

## Further reactions
- Nicotinate D-ribonucleotide <=> Nicotinate. Nicotinate D-ribonucleotide + Diphosphate + ADP + Orthophosphate <=> Nicotinate + 5-Phospho-alpha-D-ribose 1-diphosphate + ATP + H2O + H+ (R01724, EC 6.3.4.21). Catalysed by nicotinate phosphoribosyltransferase: 11410925, 25493458.
- Nicotinate D-ribonucleotide => Nicotinate D-ribonucleoside. Nicotinate D-ribonucleotide + H2O <=> Nicotinate D-ribonucleoside + Orthophosphate (R03346, EC 3.1.3.5, 3.1.3.-). Catalysed by 5'/3'-nucleotidase: 11417330, 11425771, 11438663, 11439598; pyrimidine and pyridine-specific 5'-nucleotidase: 25484727.
- Nicotinate D-ribonucleoside => Nicotinate. Nicotinate D-ribonucleoside + H2O <=> Nicotinate + D-Ribose (R10046, EC 3.2.2.3). Catalysed by uridine nucleosidase: 11428555, 11430380, 11434767.
- Deamino-NAD+ => Nicotinate D-ribonucleotide. Deamino-NAD+ + H2O <=> AMP + Nicotinate D-ribonucleotide (R03004, EC 3.6.1.22, 3.6.1.9). Catalysed by ectonucleotide pyrophosphatase/phosphodiesterase family member 1/3: 11436512, 11439434; NAD+ diphosphatase: 11437729, 25486745; ADP-ribose/NAD+ diphosphatase: 11432723, 25486266, 25490725, 25494321, 25501943.
- NAD+ => Nicotinamide D-ribonucleotide. NAD+ + H2O <=> AMP + Nicotinamide D-ribonucleotide (R00103, EC 3.6.1.22, 3.6.1.9). Catalysed by ectonucleotide pyrophosphatase/phosphodiesterase family member 1/3: 11436512, 11439434; NAD+ diphosphatase: 11437729, 25486745; ADP-ribose/NAD+ diphosphatase: 11432723, 25486266, 25490725, 25494321, 25501943.
- Nicotinamide D-ribonucleotide <=> NAD+. ATP + Nicotinamide D-ribonucleotide <=> Diphosphate + NAD+ (R00137, EC 2.7.7.1, 2.7.7.18). Catalysed by nicotinamide mononucleotide adenylyltransferase: 11411771, 11432137.
- NAD+ => NADP+. ATP + NAD+ <=> ADP + NADP+ (R00104, EC 2.7.1.23). Catalysed by NAD+ kinase: 11443665, 25482442, 25487199, 25489704.
- NAD+ => Nicotinamide. NAD+ + Histone N6-acetyl-L-lysine + H2O <=> Nicotinamide + Histone-L-lysine + O-Acetyl-ADP-ribose + H+ (R10633, EC 2.3.1.286). Catalysed by NAD-dependent protein deacetylase/lipoamidase sirtuin 4: 11418945; NAD-dependent protein deacetylase sirtuin 6: 25490726.
- NAD+ => Nicotinamide. NAD+ + Protein N6-acetyl-L-lysine + H2O <=> Nicotinamide + Protein lysine + O-Acetyl-ADP-ribose + H+ (R10634, EC 2.3.1.286). Catalysed by NAD-dependent protein deacetylase/lipoamidase sirtuin 4: 11418945; NAD-dependent protein deacetylase sirtuin 6: 25490726.
- Nicotinamide D-ribonucleotide => Nicotinamide-beta-riboside. Nicotinamide D-ribonucleotide + H2O <=> Nicotinamide-beta-riboside + Orthophosphate (R02323, EC 3.1.3.5, 3.1.3.-). Catalysed by 5'/3'-nucleotidase: 11417330, 11425771, 11438663, 11439598; pyrimidine and pyridine-specific 5'-nucleotidase: 25484727.
- Nicotinamide-beta-riboside => Nicotinamide. Nicotinamide-beta-riboside + H2O <=> Nicotinamide + D-Ribose (R01273, EC 3.2.2.3). Catalysed by uridine nucleosidase: 11428555, 11430380, 11434767.

## Modules complete in this genome
- NAD biosynthesis, aspartate => quinolinate => NAD (M00115)
